# Tryptophan metabolism - Cupriavidus basilensis
KEGG pathway cbw00380
Organism: Cupriavidus basilensis (Prokaryotes > Bacteria > Betaproteobacteria > Cupriavidus)
Derived from the reference map by orthology, which does not show that the pathway is active here.
Class: Metabolism > Amino acid metabolism

Tryptophan metabolism, tryptophan => kynurenine => 2-aminomuconate (module M00038, partly present)
(1) L-Tryptophan => L-Formylkynurenine. L-Tryptophan + Oxygen <=> L-Formylkynurenine (R00678, EC 1.13.11.11). Catalysed by tryptophan 2,3-dioxygenase: RR42_m3132.
(2) L-Formylkynurenine => L-Kynurenine. L-Formylkynurenine + H2O <=> Formate + L-Kynurenine (R01959, EC 3.5.1.9). Catalysed by arylformamidase: RR42_m3130.
(3) L-Kynurenine => 3-Hydroxy-L-kynurenine. Reaction R01960. No gene is listed for this step.
(4) 3-Hydroxy-L-kynurenine => 3-Hydroxyanthranilate. 3-Hydroxy-L-kynurenine + H2O <=> 3-Hydroxyanthranilate + L-Alanine (R02668, EC 3.7.1.3). Catalysed by kynureninase: RR42_m3131.
(5) 3-Hydroxyanthranilate => 2-Amino-3-carboxymuconate semialdehyde. 3-Hydroxyanthranilate + Oxygen <=> 2-Amino-3-carboxymuconate semialdehyde (R02665, EC 1.13.11.6). Catalysed by 3-hydroxyanthranilate 3,4-dioxygenase: RR42_m1050.
(6) 2-Amino-3-carboxymuconate semialdehyde => 2-Aminomuconate semialdehyde. 2-Amino-3-carboxymuconate semialdehyde <=> 2-Aminomuconate semialdehyde + CO2 (R04323, EC 4.1.1.45). Catalysed by aminocarboxymuconate-semialdehyde decarboxylase: RR42_m1049.
(7) 2-Aminomuconate semialdehyde => 2-Aminomuconate. 2-Aminomuconate semialdehyde + NAD+ + H2O <=> 2-Aminomuconate + H+ + NADH (R03889, EC 1.2.1.32). Catalysed by aminomuconate-semialdehyde/2-hydroxymuconate-6-semialdehyde dehydrogenase: RR42_m1056, RR42_s2485.

Further reactions
5-Hydroxy-L-tryptophan => Serotonin. 5-Hydroxy-L-tryptophan <=> Serotonin + CO2 (R02701, EC 4.1.1.28). Catalysed by aromatic-L-amino-acid/L-tryptophan decarboxylase: RR42_s2933.
L-Tryptophan => Tryptamine. L-Tryptophan <=> Tryptamine + CO2 (R00685, EC 4.1.1.105, 4.1.1.28). Catalysed by aromatic-L-amino-acid/L-tryptophan decarboxylase: RR42_s2933.
3-Hydroxyanthranilate => Cinnavalininate. 2 3-Hydroxyanthranilate + 4 Oxygen <=> Cinnavalininate + 2 Superoxide + 2 Hydrogen peroxide + 2 H+ (R02670, EC 1.11.1.21, 1.11.1.6). Catalysed by catalase: RR42_m3537; catalase-peroxidase: RR42_m3372, RR42_s1127.
Indole-3-acetaldehyde => Indole-3-acetate. Indole-3-acetaldehyde + NAD+ + H2O <=> Indole-3-acetate + NADH + H+ (R02678, EC 1.2.1.3). Catalysed by aldehyde dehydrogenase (NAD+): RR42_m0885, RR42_m2285, RR42_m2291, RR42_s0736, RR42_s0828, RR42_s0861, RR42_s1455, RR42_s1907.
(Indol-3-yl)acetamide => Indole-3-acetate. (Indol-3-yl)acetamide + H2O <=> Indole-3-acetate + Ammonia (R03096, EC 3.5.1.4). Catalysed by amidase: RR42_m1604, RR42_s0271, RR42_s1596, RR42_s3195, RR42_s3226.
3-Indoleacetonitrile => Indole-3-acetate. 3-Indoleacetonitrile + 2 H2O <=> Indole-3-acetate + Ammonia (R03093, EC 3.5.5.1). Catalysed by nitrilase: RR42_s2583.
3-Indoleacetonitrile => (Indol-3-yl)acetamide. (Indol-3-yl)acetamide <=> 3-Indoleacetonitrile + H2O (R04020, EC 4.2.1.84). Catalysed by nitrile hydratase subunit alpha: RR42_s1766; nitrile hydratase subunit beta: RR42_s1767.
L-Formylkynurenine => Formylanthranilate. L-Formylkynurenine + H2O <=> Formylanthranilate + L-Alanine (R03936, EC 3.7.1.3). Catalysed by kynureninase: RR42_m3131.
Formylanthranilate => Anthranilate. Formylanthranilate + H2O <=> Formate + Anthranilate (R00988, EC 3.5.1.9). Catalysed by arylformamidase: RR42_m3130.
L-Kynurenine => Anthranilate. L-Kynurenine + H2O <=> Anthranilate + L-Alanine (R00987, EC 3.7.1.3). Catalysed by kynureninase: RR42_m3131.
3-Hydroxykynurenamine => 4,8-Dihydroxyquinoline. 3-Hydroxykynurenamine + Oxygen <=> 4,8-Dihydroxyquinoline + Ammonia + Hydrogen peroxide (R04907, EC 1.4.3.4). Catalysed by monoamine oxidase: RR42_s0783, RR42_s0785, RR42_s0787.
2-Oxoadipate => Glutaryl-CoA. 2-Oxoadipate + CoA + NAD+ <=> Glutaryl-CoA + CO2 + NADH + H+ (R01933, EC 1.2.1.-). Catalysed by dihydrolipoyl dehydrogenase: RR42_m1492, RR42_m2619, RR42_s0197, RR42_s1092, RR42_s2849; 2-oxoglutarate dehydrogenase E2 component (dihydrolipoamide succinyltransferase): RR42_m2620.
Glutaryl-CoA => Crotonoyl-CoA. Glutaryl-CoA + Electron-transferring flavoprotein <=> Crotonoyl-CoA + Reduced electron-transferring flavoprotein + CO2 (R02488, EC 1.3.8.6). Catalysed by glutaryl-CoA dehydrogenase: RR42_m3134.
Crotonoyl-CoA => (S)-3-Hydroxybutanoyl-CoA. (S)-3-Hydroxybutanoyl-CoA <=> Crotonoyl-CoA + H2O (R03026, EC 4.2.1.17). Catalysed by enoyl-CoA hydratase: RR42_m3716.
Acetoacetyl-CoA => Acetyl-CoA. 2 Acetyl-CoA <=> CoA + Acetoacetyl-CoA (R00238, EC 2.3.1.9). Catalysed by acetyl-CoA C-acetyltransferase: RR42_m0176, RR42_m1540, RR42_m1546, RR42_m2123, RR42_s0721, RR42_s0855, RR42_s0941, RR42_s0956, RR42_s1087, RR42_s1319, RR42_s1335, RR42_s1515, RR42_s1586.
2-Aminomuconate => gamma-Oxalocrotonate. 2-Aminomuconate + H2O <=> gamma-Oxalocrotonate + Ammonia (R03887, EC 3.5.99.5). Catalysed by 2-aminomuconate deaminase: RR42_m1051, RR42_m1060.
5-Hydroxy-N-formylkynurenine => 5-Hydroxykynurenine. 5-Hydroxy-N-formylkynurenine + H2O <=> 5-Hydroxykynurenine + Formate (R04911, EC 3.5.1.9). Catalysed by arylformamidase: RR42_m3130.
5-Hydroxykynurenine => 5-Hydroxykynurenamine. 5-Hydroxykynurenamine + CO2 <=> 5-Hydroxykynurenine (R04909, EC 4.1.1.28). Catalysed by aromatic-L-amino-acid/L-tryptophan decarboxylase: RR42_s2933.
5-Hydroxykynurenamine => 4,6-Dihydroxyquinoline. 5-Hydroxykynurenamine + H2O + Oxygen <=> 4,6-Dihydroxyquinoline + Ammonia + Hydrogen peroxide + H2O (R04908, EC 1.4.3.4). Catalysed by monoamine oxidase: RR42_s0783, RR42_s0785, RR42_s0787.
Serotonin => 5-Hydroxyindoleacetaldehyde. Serotonin + H2O + Oxygen <=> 5-Hydroxyindoleacetaldehyde + Ammonia + Hydrogen peroxide (R02908, EC 1.4.3.4). Catalysed by monoamine oxidase: RR42_s0783, RR42_s0785, RR42_s0787.
5-Hydroxyindoleacetaldehyde => 5-Hydroxyindoleacetate. 5-Hydroxyindoleacetaldehyde + NAD+ + H2O <=> 5-Hydroxyindoleacetate + H+ + NADH (R04903, EC 1.2.1.3). Catalysed by aldehyde dehydrogenase (NAD+): RR42_m0885, RR42_m2285, RR42_m2291, RR42_s0736, RR42_s0828, RR42_s0861, RR42_s1455, RR42_s1907.
Melatonin => 6-Hydroxymelatonin. Melatonin + [Reduced NADPH---hemoprotein reductase] + Oxygen <=> 6-Hydroxymelatonin + [Oxidized NADPH---hemoprotein reductase] + H2O (R03629, EC 1.14.14.1). Catalysed by cytochrome P450 / NADPH-cytochrome P450 reductase: RR42_m4058.
Tryptamine => Indole-3-acetaldehyde. Tryptamine + H2O + Oxygen <=> Indole-3-acetaldehyde + Ammonia + Hydrogen peroxide (R02173, EC 1.4.3.4). Catalysed by monoamine oxidase: RR42_s0783, RR42_s0785, RR42_s0787.
